Arginine biosynthesis - Leeuwenhoekiella palythoae
KEGG pathway lpal00220
Organism: Leeuwenhoekiella palythoae (Prokaryotes > Bacteria > Bacteroidota > Leeuwenhoekiella)
Derived from the reference map by orthology, which does not show that the pathway is active here.
Class: Metabolism > Amino acid metabolism

Arginine biosynthesis, glutamate => acetylcitrulline => arginine (module M00845, partly present)
(1) L-Glutamate => N-Acetyl-L-glutamate. Reaction R00259. No gene is listed for this step.
(2) N-Acetyl-L-glutamate => N-Acetyl-L-glutamate 5-phosphate. ATP + N-Acetyl-L-glutamate <=> ADP + N-Acetyl-L-glutamate 5-phosphate (R02649, EC 2.7.2.8). Catalysed by acetylglutamate kinase: argB (LDL79_14425).
(3) N-Acetyl-L-glutamate 5-phosphate => N-Acetyl-L-glutamate 5-semialdehyde. N-Acetyl-L-glutamate 5-semialdehyde + Orthophosphate + NADP+ <=> N-Acetyl-L-glutamate 5-phosphate + NADPH + H+ (R03443, EC 1.2.1.38). Catalysed by N-acetyl-gamma-glutamyl-phosphate reductase: argC (LDL79_14405).
(4) N-Acetyl-L-glutamate 5-semialdehyde => N-Acetylornithine. N-Acetylornithine + 2-Oxoglutarate <=> N-Acetyl-L-glutamate 5-semialdehyde + L-Glutamate (R02283, EC 2.6.1.11). Catalysed by acetylornithine/N-succinyldiaminopimelate aminotransferase: LDL79_14415, LDL79_14755.
(5) N-Acetylornithine + Carbamoyl phosphate => N-Acetyl-L-citrulline. Reaction R07245. No gene is listed for this step.
(6) N-Acetyl-L-citrulline => L-Citrulline. N-Acetyl-L-citrulline + H2O <=> Acetate + L-Citrulline (R09107, EC 3.5.1.16). Catalysed by acetylornithine deacetylase: LDL79_14430.
(7) L-Citrulline + L-Aspartate => N-(L-Arginino)succinate. ATP + L-Citrulline + L-Aspartate <=> AMP + Diphosphate + N-(L-Arginino)succinate (R01954, EC 6.3.4.5). Catalysed by argininosuccinate synthase: argG (LDL79_14400).
(8) N-(L-Arginino)succinate => L-Arginine + Fumarate. N-(L-Arginino)succinate <=> Fumarate + L-Arginine (R01086, EC 4.3.2.1). Catalysed by argininosuccinate lyase: argH (LDL79_14435).

Ornithine-ammonia cycle (module M00978, partly present)
(1) Ammonia => L-Glutamine. ATP + L-Glutamate + Ammonia <=> ADP + Orthophosphate + L-Glutamine (R00253, EC 6.3.1.2). Catalysed by glutamine synthetase: LDL79_11900, LDL79_11905.
(2) L-Glutamine => Carbamoyl phosphate. 2 ATP + L-Glutamine + HCO3- + H2O <=> 2 ADP + Orthophosphate + L-Glutamate + Carbamoyl phosphate (R00575, EC 6.3.5.5). Catalysed by carbamoyl-phosphate synthase large subunit: carB (LDL79_00595); carbamoyl-phosphate synthase small subunit: carA (LDL79_11495).
(3) Carbamoyl phosphate => L-Citrulline. Reaction R01398. No gene is listed for this step.
(4) L-Citrulline => N-(L-Arginino)succinate. Reaction R01954 (argG), as in step 7 of module M00845.
(5) N-(L-Arginino)succinate => L-Arginine. Reaction R01086 (argH), as in step 8 of module M00845.
(6) L-Arginine => CO2 + Ammonia. Reaction R13308. No gene is listed for this step.

Further reactions
  N-Acetylornithine => L-Ornithine. N-Acetylornithine + H2O <=> Acetate + L-Ornithine (R00669, EC 3.5.1.16). Catalysed by acetylornithine deacetylase: LDL79_14430.
  L-Glutamate <=> Ammonia. L-Glutamate + NADP+ + H2O <=> 2-Oxoglutarate + Ammonia + NADPH + H+ (R00248, EC 1.4.1.4). Catalysed by glutamate dehydrogenase (NADP+): gdhA (LDL79_07840).
  L-Glutamine => Ammonia. L-Glutamine + H2O <=> L-Glutamate + Ammonia (R00256, EC 3.5.1.2, 6.3.5.5). Catalysed by glutaminase: LDL79_11670; carbamoyl-phosphate synthase large subunit: carB; carbamoyl-phosphate synthase small subunit: carA.
  2-Oxoglutarate => L-Glutamate. L-Aspartate + 2-Oxoglutarate <=> Oxaloacetate + L-Glutamate (R00355, EC 2.6.1.1). Catalysed by aspartate aminotransferase: LDL79_04340, LDL79_12275.

Compounds on the reference map, across all species
CO2; Ammonia; L-Glutamate; 2-Oxoglutarate; L-Aspartate; L-Arginine; L-Glutamine; L-Ornithine; Urea; Fumarate; Carbamoyl phosphate; L-Citrulline; N-Acetylornithine; N-Acetyl-L-glutamate; Urea-1-carboxylate; N-Acetyl-L-glutamate 5-semialdehyde; N-(L-Arginino)succinate; N-Acetyl-L-glutamate 5-phosphate; N-Acetyl-L-citrulline; LysW-L-glutamate; LysW-L-glutamyl 5-phosphate; LysW-L-glutamate 5-semialdehyde; LysW-L-ornithine

Related pathways
  Citrate cycle (TCA cycle); Pyrimidine metabolism; Alanine, aspartate and glutamate metabolism; Arginine and proline metabolism; D-Amino acid metabolism; Nitrogen metabolism
